Organism: Parafrankia soli. Proteins placed by automatic annotation (unreviewed entries).

Sub-pathway: CO(2) and NH(3) from urea (urease route)
Step 1 of 1: urease (EC 3.5.1.5). Genes: ureC (BBK14_11995, A0A1S1R4X4), ureA (BBK14_12005, A0A1S1R524), ureB (BBK14_12000, A0A1S1R526)
  urea + 2 H2O + H(+) = hydrogencarbonate + 2 NH4(+) [RHEA:20557]

Pathway: urea degradation (nitrogen metabolism) in Parafrankia soli.
